EMBL GEMs Bartonella rattaustraliani AUST NH4: Lipopolysaccharide Biosynthesis / Recycling
Organism: Bartonella rattaustraliani AUST NH4
11 reactions and 9 genes.
The model file names no subsystems; reactions are grouped by the subsystem or pathway that their identifiers have in BiGG, VMH, KEGG or MetaCyc, so a group may be only a fragment of its pathway.

- D-Arabinose 5-phosphate + H2O + Phosphoenolpyruvate → 3-Deoxy-D-manno-octulosonate 8-phosphate + Phosphate in the cytosol. 3-deoxy -D-manno-octulosonic -acid 8-phosphate synthase (EC 2.5.1.55), encoded by WP_019223262.1.
- H2O + 3-Deoxy-D-manno-octulosonate 8-phosphate → 3-Deoxy-D-manno-2-octulosonate + Phosphate in the cytosol. 3-deoxy-manno-octulosonate-8-phosphatase (EC 3.1.3.45), no gene assigned.
- CTP + 3-Deoxy-D-manno-2-octulosonate → CMP-3-deoxy-D-manno-octulosonate + Diphosphate in the cytosol. 3-deoxy-manno-octulosonate cytidylyltransferase (EC 2.7.7.38), encoded by WP_019222225.1.
- CMP-3-deoxy-D-manno-octulosonate + 2,3,2'3'-Tetrakis(beta-hydroxymyristoyl)-D-glucosaminyl-1,6-beta-D-glucosamine 1,4'-bisphosphate → CMP + H+ + KDO-lipid IV(A) in the cytosol. 3-deoxy-D-manno-octulosonic acid transferase (EC 2.4.99.12), encoded by WP_019222269.1.
- CMP-3-deoxy-D-manno-octulosonate + KDO-lipid IV(A) → CMP + H+ + KDO(2)-lipid IV(A) in the cytosol. 3-deoxy-D-manno-octulosonic acid transferase (EC 2.4.99.13), encoded by WP_019222269.1.
- (R)-3-Hydroxytetradecanoyl-[acyl-carrier protein] + UDP-N-acetyl-D-glucosamine ⇌ Acyl carrier protein + UDP-3-O-(3-hydroxytetradecanoyl)-N-acetylglucosamine in the cytosol. UDP-N-acetylglucosamine acyltransferase (EC 2.3.1.129), encoded by WP_019223759.1 or (WP_019223759.1 and WP_019223865.1).
- H2O + UDP-3-O-(3-hydroxytetradecanoyl)-N-acetylglucosamine → Acetate + UDP-3-O-(3-hydroxytetradecanoyl)-D-glucosamine in the cytosol. UDP-3-O-acetylglucosamine deacetylase (EC 3.5.1.108), encoded by WP_019222427.1.
- (R)-3-Hydroxytetradecanoyl-[acyl-carrier protein] + UDP-3-O-(3-hydroxytetradecanoyl)-D-glucosamine → Acyl carrier protein + H+ + UDP-2,3-bis(3-hydroxytetradecanoyl)glucosamine in the cytosol. UDP-3-O-(3-hydroxymyristoyl)glucosamine acyltransferase (EC 2.3.1.191), encoded by WP_019223761.1.
- 2,3-Bis(3-hydroxytetradecanoyl)-beta-D-glucosaminyl 1-phosphate + UDP-2,3-bis(3-hydroxytetradecanoyl)glucosamine → H+ + Lipid A Disaccharide + UDP in the cytosol. Lipid A disaccaride synthase (EC 2.4.1.182), encoded by WP_019223757.1.
- ATP + Lipid A Disaccharide → ADP + H+ + 2,3,2'3'-Tetrakis(beta-hydroxymyristoyl)-D-glucosaminyl-1,6-beta-D-glucosamine 1,4'-bisphosphate in the cytosol. Tetraacyldisaccharide 4'kinase (EC 2.7.1.130), encoded by WP_019222268.1.
- H2O + UDP-2,3-bis(3-hydroxytetradecanoyl)glucosamine → 2 H+ + 2,3-Bis(3-hydroxytetradecanoyl)-beta-D-glucosaminyl 1-phosphate + UMP in the cytosol. UDP-sugar hydrolase (EC 3.6.1.54), no gene assigned.